A KEGG organism pathway
Organism: Lentilactobacillus buchneri subsp. silagei CD034 (Prokaryotes > Bacteria > Bacilli > Lentilactobacillus)
The steps and any description are KEGG's general ones. This genome's genes are matched to them by orthology.

Genes:
* LBUCD034_0686: 16S ribosomal RNA [K01977]
* LBUCD034_0822: 16S ribosomal RNA [K01977]
* LBUCD034_1614: 16S ribosomal RNA [K01977]
* LBUCD034_1686: 16S ribosomal RNA [K01977]
* LBUCD034_2284: 16S ribosomal RNA [K01977]
* LBUCD034_0689: 23S ribosomal RNA [K01980]
* LBUCD034_0825: 23S ribosomal RNA [K01980]
* LBUCD034_1613: 23S ribosomal RNA [K01980]
* LBUCD034_1685: 23S ribosomal RNA [K01980]
* LBUCD034_2283: 23S ribosomal RNA [K01980]
* LBUCD034_0690: 5S ribosomal RNA [K01985]
* LBUCD034_0826: 5S ribosomal RNA [K01985]
* LBUCD034_1612: 5S ribosomal RNA [K01985]
* LBUCD034_1684: 5S ribosomal RNA [K01985]
* LBUCD034_2282: 5S ribosomal RNA [K01985]
* rpsA (LBUCD034_1177): 30S ribosomal protein S1 [K02945]
* rpsB (LBUCD034_1106): 30S ribosomal protein S2 [K02967]
* rpsC (LBUCD034_1793): 30S ribosomal protein S3 [K02982]
* rpsD (LBUCD034_1027): 30S ribosomal protein S4 [K02986]
* rpsE (LBUCD034_1782): 30S ribosomal protein S5 [K02988]
* rpsF (LBUCD034_0009): 30S ribosomal protein S6 [K02990]
* rpsG (LBUCD034_1802): 30S ribosomal protein S7 [K02992]
* rpsH (LBUCD034_1785): 30S ribosomal protein S8 [K02994]
* rpsI (LBUCD034_1766): 30S ribosomal protein S9 [K02996]
* rpsJ (LBUCD034_1800): 30S ribosomal protein S10 [K02946]
* rpsK (LBUCD034_1774): 30S ribosomal protein S11 [K02948]
* rpsL (LBUCD034_1803): 30S ribosomal protein S12 [K02950]
* rpsM (LBUCD034_1775): 30S ribosomal protein S13 [K02952]
* rpsn1 (LBUCD034_1786): 30S ribosomal protein S14 type Z [K02954]
* rpsn3 (LBUCD034_2375): 30S ribosomal protein S14 [K02954]
* rpsO (LBUCD034_0798): 30S ribosomal protein S15 [K02956]
* rpsP (LBUCD034_1251): 30S ribosomal protein S16 [K02959]
* rpsQ (LBUCD034_1790): 30S ribosomal protein S17 [K02961]
* rpsR (LBUCD034_0011): 30S ribosomal protein S18 [K02963]
* rpsS (LBUCD034_1795): 30S ribosomal protein S19 [K02965]
* rpsT (LBUCD034_0797): 30S ribosomal protein S20 [K02968]
* rpsU (LBUCD034_1146): 30S ribosomal protein S21 [K02970]
* rplA (LBUCD034_1518): 50S ribosomal protein L1 [K02863]
* rplB (LBUCD034_1796): 50S ribosomal protein L2 [K02886]
* rplC (LBUCD034_1799): 50S ribosomal protein L3 [K02906]
* rplD (LBUCD034_1798): 50S ribosomal protein L4 [K02926]
* rplE (LBUCD034_1787): 50S ribosomal protein L5 [K02931]
* rplF (LBUCD034_1784): 50S ribosomal protein L6 [K02933]
* rplI (LBUCD034_0015): 50S ribosomal protein L9 [K02939]
* rplJ (LBUCD034_1517): 50S ribosomal protein L10 [K02864]
* rplK (LBUCD034_1519): 50S ribosomal protein L11 [K02867]
* rplL (LBUCD034_1516): 50S ribosomal protein L7/L12 [K02935]
* rplM (LBUCD034_1767): 50S ribosomal protein L13 [K02871]
* rplN (LBUCD034_1789): 50S ribosomal protein L14 [K02874]
* rplO (LBUCD034_1780): 50S ribosomal protein L15 [K02876]
* rplP (LBUCD034_1792): 50S ribosomal protein L16 [K02878]
* rplQ (LBUCD034_1772): 50S ribosomal protein L17 [K02879]
* rplR (LBUCD034_1783): 50S ribosomal protein L18 [K02881]
* rplS (LBUCD034_1247): 50S ribosomal protein L19 [K02884]
* rplT (LBUCD034_1331): 50S ribosomal protein L20 [K02887]
* rplU (LBUCD034_1287): 50S ribosomal protein L21 [K02888]
* rplV (LBUCD034_1794): 50S ribosomal protein L22 [K02890]
* rplW (LBUCD034_1797): 50S ribosomal protein L23 [K02892]
* rplX (LBUCD034_1788): 50S ribosomal protein L24 [K02895]
* rpmA (LBUCD034_1285): 50S ribosomal protein L27 [K02899]
* rpmB (LBUCD034_1262): 50S ribosomal protein L28 [K02902]
* rpmC (LBUCD034_1791): 50S ribosomal protein L29 [K02904]
* rpmD (LBUCD034_1781): 50S ribosomal protein L30 [K02907]
* rpmE (LBUCD034_1641): 50S ribosomal protein L31 type B [K02909]
* rpmg1 (LBUCD034_0355): 50S ribosomal protein L33 [K02913]
* rpmg3 (LBUCD034_1304): 50S ribosomal protein L33 [K02913]
* rpmH (LBUCD034_2468): 50S ribosomal protein L34P [K02914]
* rpmI (LBUCD034_1332): 50S ribosomal protein L35 [K02916]
* rpmJ (LBUCD034_1776): 50S ribosomal protein L36 [K02919]

This pathway is Ribosome - Lentilactobacillus buchneri subsp. silagei CD034.
KEGG pathway lbn03010
Class: Genetic Information Processing > Translation
